Propanoyl-CoA degradation in Rhodobacter aestuarii

Class: Metabolic intermediate metabolism. Proteins placed by automatic annotation (unreviewed entries).

Sub-pathway: succinyl-CoA from propanoyl-CoA
Step 1 of 3: propionyl-CoA carboxylase (EC 6.4.1.3). Genes: SAMN05421580_101289 (A0A1N7J350)
  propanoyl-CoA + hydrogencarbonate + ATP = (S)-methylmalonyl-CoA + ADP + phosphate + H(+) [RHEA:23720]
